UMP biosynthesis via salvage pathway in Piliocolobus tephrosceles

Class: Pyrimidine metabolism. Proteins placed by automatic annotation (unreviewed entries).

Sub-pathway: UMP from uridine
Step 1 of 1: uridine/cytidine kinase (EC 2.7.1.48). Genes: ENSPTEG00000007146.1 (A0A8C9GN82), UCK1 (A0A8C9GWS4)
  uridine + ATP = UMP + ADP + H(+) [RHEA:16825]
  cytidine + ATP = CMP + ADP + H(+) [RHEA:24674]
Step 1 of 1: uridine/cytidine kinase (EC 2.7.1.48). Genes: ENSPTEG00000007146.1 (A0A8C9GKH1), UCK2 (A0A8C9HHN4)
  cytidine + ATP = CMP + ADP + H(+) [RHEA:24674]
  uridine + ATP = UMP + ADP + H(+) [RHEA:16825]

Sub-pathway: uracil from uridine (phosphorylase route)
Step 1 of 1: uridine phosphorylase (EC 2.4.2.3); pyrimidine-nucleoside phosphorylase (EC 2.4.2.2). Genes: ENSPTEG00000029735.1 (A0A8C9I3U1), UPP1 (A0A8C9IR93)
  uridine + phosphate = alpha-D-ribose 1-phosphate + uracil [RHEA:24388]
  2'-deoxyuridine + phosphate = 2-deoxy-alpha-D-ribose 1-phosphate + uracil [RHEA:22824]
